XMP biosynthesis via de novo pathway in Paramesorhizobium salinisoli

Class: Purine metabolism. Proteins placed by automatic annotation (unreviewed entries).

Sub-pathway: XMP from IMP
Step 1 of 1: IMP dehydrogenase (EC 1.1.1.205). Genes: guaB (DUT91_03390, A0A368K8X8)
  IMP + NAD(+) + H2O = XMP + NADH + H(+) [RHEA:11708]
